# Protein homeostasis > ubiquitin-proteasome system > ubiquitin-fold protein conjugation > Cullin-based ubiquitylation complexes > CUL3-BTB E3 ubiquitin ligase complexes > BTB/POZ substrate adaptor activities > substate adaptor (BT)

Organism: Ceratophyllum demersum
Source: MapMan bin assignment (PLAZA 5.0)

Genes assigned to this bin (3):
- CDE07G1546
- CDE09G0758
- CDE02G3908

Identifier: 19.2.2.8.2.2.4
Parent bin: Protein homeostasis > ubiquitin-proteasome system > ubiquitin-fold protein conjugation > Cullin-based ubiquitylation complexes > CUL3-BTB E3 ubiquitin ligase complexes > BTB/POZ substrate adaptor activities
